Organism: Hordeum vulgare
Source: MapMan bin assignment (PLAZA 5.0)

Genes assigned to this bin (1):
- Horvu_MOREX_2H01G507900

MapMan bin: Lipid metabolism > lipid degradation > fatty acid degradation > glyoxylate cycle > malate synthase
Identifier: 5.7.3.6.4
Parent bin: Lipid metabolism > lipid degradation > fatty acid degradation > glyoxylate cycle
